Sphingolipid metabolism in Mandrillus leucophaeus

Class: Lipid metabolism. Proteins placed by automatic annotation (unreviewed entries).

Member: ceramide glucosyltransferase (EC 2.4.1.80). Genes: ENSMLEG00000035521.1 (A0A2K5Z4A2)
  an N-acylsphing-4-enine + UDP-alpha-D-glucose = a beta-D-glucosyl-(1<->1')-N-acylsphing-4-enine + UDP + H(+) [RHEA:12088]
  N-(9Z-octadecenoyl)-sphing-4-enine + UDP-alpha-D-xylose = beta-D-xylosyl-(1<->1')-N-(9Z-octadecenoyl)-sphing-4-enine + UDP + H(+) [RHEA:70247]
  UDP-alpha-D-xylose + an N-acylsphing-4-enine = a beta-D-xylosyl-(1<->1')-N-acylsphing-4-enine + UDP + H(+) [RHEA:70243]
Member: sphingomyelin phosphodiesterase (EC 3.1.4.12). Genes: ENSMLEG00000042992.1 (A0A2K6ACP0)
  a sphingomyelin + H2O = phosphocholine + an N-acylsphing-4-enine + H(+) [RHEA:19253]
  an N-(acyl)-sphingosylphosphocholine + H2O = an N-acyl-sphingoid base + phosphocholine + H(+) [RHEA:45300]
  1-O-octadecyl-sn-glycero-3-phosphocholine + H2O = 1-O-octadecyl-sn-glycerol + phosphocholine + H(+) [RHEA:39923]
  a sphingosylphosphocholine + H2O = a sphingoid base + phosphocholine + H(+) [RHEA:45296]
  1-hexadecanoyl-sn-glycero-3-phosphocholine + H2O = 1-hexadecanoyl-sn-glycerol + phosphocholine + H(+) [RHEA:41119]
  N-(hexadecanoyl)-sphing-4-enine-1-phosphocholine + H2O = N-hexadecanoylsphing-4-enine + phosphocholine + H(+) [RHEA:45644]
  N-(15Z-tetracosenoyl)sphing-4-enine-1-phosphocholine + H2O = N-(15Z-tetracosenoyl)-sphing-4-enine + phosphocholine + H(+) [RHEA:45320]
  N-(tetracosanoyl)-sphing-4-enine-1-phosphocholine + H2O = N-tetracosanoyl-sphing-4-enine + phosphocholine + H(+) [RHEA:45324]
Member: ceramidase (EC 3.5.1.23). Genes: ENSMLEG00000027480.1 (A0A2K5XUR9), ENSMLEG00000042127.1 (A0A2K6A7K0), ENSMLEG00000042650.1 (A0A2K6AAF9)
  an N-acylsphing-4-enine + H2O = sphing-4-enine + a fatty acid [RHEA:20856]
  N-(9Z-octadecenoyl)-sphing-4-enine + H2O = sphing-4-enine + (9Z)-octadecenoate [RHEA:41299]
  an N-acylsphinganine + H2O = sphinganine + a fatty acid [RHEA:33551]
Member. Genes: ENSMLEG00000020659.1 (A0A2K5XMP3), ENSMLEG00000027692.1 (A0A2K5XVJ5), ENSMLEG00000036165.1 (A0A2K5Z827), ENSMLEG00000037916.1 (A0A2K5ZI74), ENSMLEG00000041943.1 (A0A2K6A6C6), ENSMLEG00000044318.1 (A0A2K6AKK6)
  sphinganine + octadecanoyl-CoA = N-(octadecanoyl)-sphinganine + CoA + H(+) [RHEA:36547]
Other members. Genes: ENSMLEG00000024849.1 (A0A2K5XQX7)
